Cyanoamino acid metabolism - Paracoccus ferrooxidans
KEGG pathway pfeo00460
Organism: Paracoccus ferrooxidans (Prokaryotes > Bacteria > Alphaproteobacteria > Paracoccus)
Projected from a reference pathway through KEGG orthologs, so not all of it need apply to this organism.
Class: Metabolism > Metabolism of other amino acids

## Reactions
  L-Asparagine => L-Aspartate. L-Asparagine + H2O <=> L-Aspartate + Ammonia (R00485, EC 3.5.1.1). Catalysed by L-asparaginase: E3U26_22540.
  3-Cyano-L-alanine => gamma-Glutamyl-beta-cyanoalanine. 3-Cyano-L-alanine + L-Glutamate <=> gamma-Glutamyl-beta-cyanoalanine + H2O (R03970, EC 2.3.2.2). Catalysed by gamma-glutamyltranspeptidase / glutathione hydrolase: ggt (E3U26_10920).
  3-Aminopropiononitrile => gamma-Glutamyl-beta-aminopropiononitrile. 3-Aminopropiononitrile + L-Glutamate <=> gamma-Glutamyl-beta-aminopropiononitrile + H2O (R03971, EC 2.3.2.2). Catalysed by gamma-glutamyltranspeptidase / glutathione hydrolase: ggt.
  Glycine <=> L-Serine. 5,10-Methylenetetrahydrofolate + Glycine + H2O <=> Tetrahydrofolate + L-Serine (R00945, EC 2.1.2.1). Catalysed by glycine hydroxymethyltransferase: E3U26_17035.
